Responses to stimuli: biotic stimuli and stresses

Organism: Citrullus lanatus
Source: Plant Reactome R-CLA-9612650; GO: response to stimulus (GO:0050896)

Inferred computationally, by protein orthology, from the curated rice pathway; names of forms and residue numbers follow that pathway's proteins.

Contains the pathways:
- Recognition of fungal and bacterial pathogens and immunity response

Genes (sub-pathways included) (13): Cla004658, Cla006560, Cla007354, Cla008249, Cla008698, Cla013298, Cla013311, Cla013945, Cla015619, Cla015756, Cla017196, Cla017940, Cla018164